AMP biosynthesis via salvage pathway in Nocardioides jishulii

Class: Purine metabolism. Proteins placed by automatic annotation (unreviewed entries).

Sub-pathway: AMP from ADP
Step 1 of 1: adenylate kinase (EC 2.7.4.3). Genes: adk (FC770_06210, A0A4U2YUR9)
  AMP + ATP = 2 ADP [RHEA:12973]

Sub-pathway: AMP from adenine
Step 1 of 1: adenine phosphoribosyltransferase (EC 2.4.2.7). Genes: apt (FC770_07450, A0A4U2YQ44)
  AMP + diphosphate = 5-phospho-alpha-D-ribose 1-diphosphate + adenine [RHEA:16609]
